Lipoprotein biosynthesis (N-acyl transfer) in Gordonia crocea

Class: Protein modification. Proteins placed by automatic annotation (unreviewed entries).

Member: apolipoprotein N-acyltransferase (EC 2.3.1.269). Genes: lnt (nbrc107697_20190, A0A7I9UYV2)
  N-terminal S-1,2-diacyl-sn-glyceryl-L-cysteinyl-[lipoprotein] + a glycerophospholipid = N-acyl-S-1,2-diacyl-sn-glyceryl-L-cysteinyl-[lipoprotein] + a 2-acyl-sn-glycero-3-phospholipid + H(+) [RHEA:48228]
